# Cysteine and methionine metabolism - Ruminococcaceae bacterium CPB6
KEGG pathway rbp00270
Organism: Ruminococcaceae bacterium CPB6 (Prokaryotes > Bacteria > Clostridia > unclassified Oscillospiraceae)
The steps and any description are KEGG's general ones. This genome's genes are matched to them by orthology.
Class: Metabolism > Amino acid metabolism

Cysteine biosynthesis, serine => cysteine (module M00021, complete in this genome)
(1) L-Serine <=> O-Acetyl-L-serine. L-Serine + Acetyl-CoA <=> O-Acetyl-L-serine + CoA (R00586, EC 2.3.1.30). Catalysed by serine O-acetyltransferase: B6259_01700.
(2) O-Acetyl-L-serine + Hydrogen sulfide => L-Cysteine. O-Acetyl-L-serine + Hydrogen sulfide <=> L-Cysteine + Acetate (R00897, EC 2.5.1.47). Catalysed by cysteine synthase: B6259_08195.

Methionine biosynthesis, aspartate => homoserine => methionine (module M00017, partly present)
(1) L-Aspartate => 4-Phospho-L-aspartate. ATP + L-Aspartate <=> ADP + 4-Phospho-L-aspartate (R00480, EC 2.7.2.4). Catalysed by aspartate kinase: B6259_04305.
(2) 4-Phospho-L-aspartate => L-Aspartate 4-semialdehyde. L-Aspartate 4-semialdehyde + Orthophosphate + NADP+ <=> 4-Phospho-L-aspartate + NADPH + H+ (R02291, EC 1.2.1.11). Catalysed by aspartate-semialdehyde dehydrogenase: B6259_05220.
(3) L-Aspartate 4-semialdehyde <=> L-Homoserine. L-Homoserine + NAD+ <=> L-Aspartate 4-semialdehyde + NADH + H+ (R01773, EC 1.1.1.3). Catalysed by homoserine dehydrogenase: B6259_04295. Alternatively: L-Homoserine + NADP+ <=> L-Aspartate 4-semialdehyde + NADPH + H+ (R01775, EC 1.1.1.3). Catalysed by homoserine dehydrogenase: B6259_04295.
(4) L-Homoserine <=> O-Succinyl-L-homoserine. Succinyl-CoA + L-Homoserine <=> CoA + O-Succinyl-L-homoserine (R01777, EC 2.3.1.46). Catalysed by homoserine O-succinyltransferase/O-acetyltransferase: B6259_06635.
(5) O-Succinyl-L-homoserine => L-Cystathionine. Reaction R03260. No gene is listed for this step.
(6) From the product of step 3: L-Homoserine => O-Phospho-L-homoserine. ATP + L-Homoserine <=> ADP + O-Phospho-L-homoserine (R01771, EC 2.7.1.39). Catalysed by homoserine kinase: B6259_04300.
(7) O-Phospho-L-homoserine => L-Cystathionine. Reaction R13363. No gene is listed for this step.
(8) L-Cystathionine => L-Homocysteine. Reaction R01286. No gene is listed for this step.
(9) L-Homocysteine => L-Methionine. 5-Methyltetrahydrofolate + L-Homocysteine <=> Tetrahydrofolate + L-Methionine (R00946, EC 2.1.1.13). Catalysed by 5-methyltetrahydrofolate--homocysteine methyltransferase: B6259_03520.

Cysteine biosynthesis, methionine => cysteine (module M00609, partly present)
(1) L-Methionine => S-Adenosyl-L-methionine. Orthophosphate + Diphosphate + S-Adenosyl-L-methionine <=> ATP + L-Methionine + H2O (R00177, EC 2.5.1.6). Catalysed by S-adenosylmethionine synthetase: B6259_02420.
(2) S-Adenosyl-L-methionine <=> S-Adenosyl-L-homocysteine (R10404, EC 2.1.1.-). Catalysed by putative AdoMet-dependent methyltransferase: B6259_03960.
(3) S-Adenosyl-L-homocysteine => S-Ribosyl-L-homocysteine. S-Adenosyl-L-homocysteine + H2O <=> S-Ribosyl-L-homocysteine + Adenine (R00194, EC 3.2.2.9). Catalysed by adenosylhomocysteine nucleosidase: B6259_01545.
(4) S-Ribosyl-L-homocysteine => L-Homocysteine. S-Ribosyl-L-homocysteine <=> (S)-4,5-Dihydroxypentane-2,3-dione + L-Homocysteine (R01291, EC 4.4.1.21). Catalysed by S-ribosylhomocysteine lyase: B6259_04025.
(5) L-Homocysteine => L-Cystathionine. Reaction R10305. No gene is listed for this step.
(6) L-Cystathionine <=> L-Cysteine. Reaction R01001. No gene is listed for this step.

Further reactions
5'-Methylthioadenosine => 5-Methylthio-D-ribose. 5'-Methylthioadenosine + H2O <=> Adenine + 5-Methylthio-D-ribose (R01401, EC 3.2.2.9). Catalysed by adenosylhomocysteine nucleosidase: B6259_01545.
5'-Methylthioadenosine => S-Methyl-5-thio-D-ribose 1-phosphate. 5'-Methylthioadenosine + Orthophosphate <=> Adenine + S-Methyl-5-thio-D-ribose 1-phosphate (R01402, EC 2.4.2.28). Catalysed by purine-nucleoside/S-methyl-5'-thioadenosine phosphorylase / adenosine deaminase: B6259_06425.
S-Methyl-5-thio-D-ribose 1-phosphate <=> S-Methyl-5-thio-D-ribulose 1-phosphate (R04420, EC 5.3.1.23). Catalysed by methylthioribose-1-phosphate isomerase: B6259_00870.
S-Adenosyl-L-methionine => S-Adenosyl-L-homocysteine. S-Adenosyl-L-methionine + DNA cytosine <=> S-Adenosyl-L-homocysteine + 5-Methylcytosine in DNA (R04858, EC 2.1.1.37). Catalysed by DNA (cytosine-5)-methyltransferase 1: B6259_04605.
Methanethiol => L-Methionine. O-Acetyl-L-homoserine + Methanethiol <=> L-Methionine + Acetate (R00651, EC 2.5.1.49). Catalysed by O-acetylhomoserine (thiol)-lyase: B6259_07665.
L-Homoserine => O-Acetyl-L-homoserine. Acetyl-CoA + L-Homoserine <=> CoA + O-Acetyl-L-homoserine (R01776, EC 2.3.1.31). Catalysed by homoserine O-succinyltransferase/O-acetyltransferase: B6259_06635.
O-Acetyl-L-homoserine => L-Homocysteine. O-Acetyl-L-homoserine + Hydrogen sulfide <=> L-Homocysteine + Acetate (R01287, EC 2.5.1.49). Catalysed by O-acetylhomoserine (thiol)-lyase: B6259_07665.
O-Acetyl-L-homoserine => L-Homocysteine. O-Acetyl-L-homoserine + Thiosulfate + Thioredoxin + H+ <=> L-Homocysteine + Sulfite + Thioredoxin disulfide + Acetate (R02026). Catalysed by O-acetylhomoserine (thiol)-lyase: B6259_07665.
2-Oxobutanoate <=> (S)-2-Aminobutanoate. (S)-2-Aminobutanoate + 2-Oxoglutarate <=> 2-Oxobutanoate + L-Glutamate (R10991, EC 2.6.1.42). Catalysed by branched-chain amino acid aminotransferase: B6259_04010.
Mercaptopyruvate => 3-Mercaptolactate. 3-Mercaptolactate + NAD+ <=> Mercaptopyruvate + NADH + H+ (R03104, EC 1.1.1.27). Catalysed by L-lactate dehydrogenase: B6259_09855.
L-Serine => Dehydroalanine. L-Serine <=> Dehydroalanine + H2O (R00590, EC 4.3.1.17). Catalysed by L-serine dehydratase: B6259_05300, B6259_05305.
O-Phospho-L-serine <=> 3-Phosphonooxypyruvate. O-Phospho-L-serine + 2-Oxoglutarate <=> 3-Phosphonooxypyruvate + L-Glutamate (R04173, EC 2.6.1.52). Catalysed by phosphoserine aminotransferase: B6259_02170.
3-Phosphonooxypyruvate <=> 3-Phospho-D-glycerate. 3-Phospho-D-glycerate + NAD+ <=> 3-Phosphonooxypyruvate + NADH + H+ (R01513, EC 1.1.1.95). Catalysed by D-3-phosphoglycerate dehydrogenase / 2-oxoglutarate reductase: B6259_02175.
O-Phospho-L-serine => L-Cysteine. O-Phospho-L-serine + Hydrogen sulfide <=> L-Cysteine + Orthophosphate (R07274, EC 2.5.1.47). Catalysed by cysteine synthase: B6259_08195.

Modules complete in this genome
Cysteine biosynthesis, serine => cysteine (M00021)
